Organism: Rattus norvegicus (translated from human by orthology)
Evidence: text mining, prediction, high-throughput screens or automatic expansion of pathway diagrams; not curated as such by hand

Text-mined or predicted regulation:
Gsk3b acts on [this gene product] [REACH, Sparser; PMID 29040048, 34966541]
Gsk3a (Glycogen synthase kinase-3 alpha) acts on [this gene product] [REACH, Sparser; PMID 29040048]
Transcription factors without a cited paper, each regulates transcription of [this gene product]: A0A0G2JXN7, Batf [ARACNe-GTEx, ENCODE-distal, ReMap, DoRothEA confidence C]; A0A8I5ZMQ8 [ENCODE-distal, PAZAR, DoRothEA confidence D]; A0A8I6AEB9, A6HL66, A6JDG0, Ehf, Esrra, Foxp1, Hoxb7, Nfkb2, Stat5b [ReMap, DoRothEA confidence D]; A6HIJ2, Runx3, Tcf7 [ARACNe-GTEx, ReMap, DoRothEA confidence C]; Bcl11a [ENCODE-distal, ReMap, DoRothEA confidence D]; Cebpb, Ebf1, Ep300, Fos, Jun, Max, Pax5, Prdm1, Rad21, Smc3, Sp1 [ENCODE-distal]; E2f4, Egr1, Esr1, Ets1, Foxa1, Gata2, Gata3, Hnf4a, Tfap2c [PAZAR, DoRothEA confidence D]; Jund, Nfkb1, Tcf12 [ENCODE-distal, ENCODE-proximal]; Mef2a [ENCODE-distal, ENCODE-proximal, ReMap, DoRothEA confidence D]; Mef2c [ENCODE-proximal, ReMap, DoRothEA confidence D]; Spi1 [HOCOMOCO, JASPAR, PAZAR, DoRothEA confidence C]

Target: A6HIT0
Identifier: A6HIT0